MapMan bin: RNA biosynthesis > RNA polymerase II-dependent transcription > transcription initiation > SNAP snRNA transcription factor complex
Species: Dioscorea dumetorum
Database: MapMan bin assignment (PLAZA 5.0)
Identifier: 15.3.3.7
Parent bin: RNA biosynthesis > RNA polymerase II-dependent transcription > transcription initiation
Child terms with annotated genes: RNA biosynthesis > RNA polymerase II-dependent transcription > transcription initiation > SNAP snRNA transcription factor complex > component SNAPC1 (2); RNA biosynthesis > RNA polymerase II-dependent transcription > transcription initiation > SNAP snRNA transcription factor complex > component SNAPC3/SRD2 (2); RNA biosynthesis > RNA polymerase II-dependent transcription > transcription initiation > SNAP snRNA transcription factor complex > component SNAPC4 (2)

RNA biosynthesis > RNA polymerase II-dependent transcription > transcription initiation > SNAP snRNA transcription factor complex > component SNAPC1 (2):
- DDU556G0800
- DDU580G0016

RNA biosynthesis > RNA polymerase II-dependent transcription > transcription initiation > SNAP snRNA transcription factor complex > component SNAPC3/SRD2 (2):
DDU455G0010, DDU445G0028

RNA biosynthesis > RNA polymerase II-dependent transcription > transcription initiation > SNAP snRNA transcription factor complex > component SNAPC4 (2):
- DDU425G0003
- DDU693G0356
